L-histidine biosynthesis in Photobacterium gaetbulicola Gung47

Class: Amino-acid biosynthesis. Proteins placed by automatic annotation (unreviewed entries).

Sub-pathway: L-histidine from 5-phospho-alpha-D-ribose 1-diphosphate
Step 1 of 9: ATP phosphoribosyltransferase (EC 2.4.2.17). Genes: hisG (H744_2c1295, A0A0C5WSA9)
  1-(5-phospho-beta-D-ribosyl)-ATP + diphosphate = 5-phospho-alpha-D-ribose 1-diphosphate + ATP [RHEA:18473]
Step 3 of 9: phosphoribosyl-AMP cyclohydrolase (EC 3.5.4.19); phosphoribosyl-ATP diphosphatase (EC 3.6.1.31). Genes: hisI (H744_2c1288, A0A0C5WNN2)
  1-(5-phospho-beta-D-ribosyl)-5'-AMP + H2O = 1-(5-phospho-beta-D-ribosyl)-5-[(5-phospho-beta-D-ribosylamino)methylideneamino]imidazole-4-carboxamide [RHEA:20049]
  1-(5-phospho-beta-D-ribosyl)-ATP + H2O = 1-(5-phospho-beta-D-ribosyl)-5'-AMP + diphosphate + H(+) [RHEA:22828]
Step 4 of 9: 1-(5-phosphoribosyl)-5-[(5-phosphoribosylamino)methylideneamino]imidazole-4-carboxamide isomerase (EC 5.3.1.16). Genes: hisA (H744_2c1290, A0A0C5WSA1)
  1-(5-phospho-beta-D-ribosyl)-5-[(5-phospho-beta-D-ribosylamino)methylideneamino]imidazole-4-carboxamide = 5-[(5-phospho-1-deoxy-D-ribulos-1-ylimino)methylamino]-1-(5-phospho-beta-D-ribosyl)imidazole-4-carboxamide [RHEA:15469]
Step 5 of 9: imidazole glycerol-phosphate synthase (EC 4.3.2.10). Genes: hisF (H744_2c1289, A0A0C5WLC4)
  5-[(5-phospho-1-deoxy-D-ribulos-1-ylimino)methylamino]-1-(5-phospho-beta-D-ribosyl)imidazole-4-carboxamide + L-glutamine = D-erythro-1-(imidazol-4-yl)glycerol 3-phosphate + 5-amino-1-(5-phospho-beta-D-ribosyl)imidazole-4-carboxamide + L-glutamate + H(+) [RHEA:24793]
Step 5 of 9: imidazole glycerol-phosphate synthase (EC 4.3.2.10); glutaminase (EC 3.5.1.2). Genes: hisH (H744_2c1291, A0A0C5WY30)
  5-[(5-phospho-1-deoxy-D-ribulos-1-ylimino)methylamino]-1-(5-phospho-beta-D-ribosyl)imidazole-4-carboxamide + L-glutamine = D-erythro-1-(imidazol-4-yl)glycerol 3-phosphate + 5-amino-1-(5-phospho-beta-D-ribosyl)imidazole-4-carboxamide + L-glutamate + H(+) [RHEA:24793]
  L-glutamine + H2O = L-glutamate + NH4(+) [RHEA:15889]
Step 6 of 9: imidazoleglycerol-phosphate dehydratase (EC 4.2.1.19); histidinol-phosphatase (EC 3.1.3.15). Genes: hisB (H744_2c1292, A0A0C5W8S8)
  D-erythro-1-(imidazol-4-yl)glycerol 3-phosphate = 3-(imidazol-4-yl)-2-oxopropyl phosphate + H2O [RHEA:11040]
  L-histidinol phosphate + H2O = L-histidinol + phosphate [RHEA:14465]
Step 7 of 9: histidinol-phosphate transaminase (EC 2.6.1.9). Genes: hisC (H744_2c1293, A0A0C5WNN4)
  L-histidinol phosphate + 2-oxoglutarate = 3-(imidazol-4-yl)-2-oxopropyl phosphate + L-glutamate [RHEA:23744]
Step 9 of 9: histidinol dehydrogenase (EC 1.1.1.23). Genes: hisD (H744_2c1294, A0A0C5WLC9)
  L-histidinol + 2 NAD(+) + H2O = L-histidine + 2 NADH + 3 H(+) [RHEA:20641]
